Sacs
Organism: Mus musculus (translated from human by orthology)
Identifier: E9QNY8

Regulation collected from pathway and interaction resources:
Ar (Androgen receptor) regulates transcription of Sacs [HTRIdb; PMID 20610535]
Foxp3 (Forkhead box protein P3) regulates transcription of Sacs [HTRIdb; PMID 20554955]
Binding partners, no direction known: Actn4 [HPRD, SPIKE; PMID 16713569]; Gm49486 [HPRD, SPIKE; PMID 16713569]; Polr1h [HPRD, SPIKE; PMID 16713569]; Sacs [HINT, IntAct; PMID 21507954, 29945973]; Tsc22d4 [HPRD, SPIKE; PMID 16713569]